Organism: Bifidobacterium subtile. Proteins placed by automatic annotation (unreviewed entries).

Sub-pathway: AMP from ADP
Step 1 of 1: adenylate kinase (EC 2.7.4.3). Genes: adk (BISU_1401, A0A087EBY0)
  AMP + ATP = 2 ADP [RHEA:12973]

Sub-pathway: AMP from adenine
Step 1 of 1: adenine phosphoribosyltransferase (EC 2.4.2.7). Genes: apt (BISU_1762, A0A087E1U7)
  AMP + diphosphate = 5-phospho-alpha-D-ribose 1-diphosphate + adenine [RHEA:16609]

Pathway: AMP biosynthesis via salvage pathway (purine metabolism) in Bifidobacterium subtile.
